Organism: Rattus norvegicus

Ligands in cell-cell communication lists:
1. Anxa1 (Annexin A1): listed by ConnectomeDB2025; inferred from the human pair; PMID 15187149
2. Hebp1: listed by ConnectomeDB2025; inferred from the human pair; PMID 15623572

Receptor: Fpr3